A KEGG organism pathway
Organism: Polaribacter vadi (Prokaryotes > Bacteria > Bacteroidota > Polaribacter)
Genes are placed on KEGG's reference pathway by orthology. The organism may not use every step.

[Reactions]
* 3-[(3aS,4S,5R,7aS)-5-Hydroxy-7a-methyl-1-oxooctahydro-1H-inden-4-yl]-3-oxopropanoyl-CoA => Acetyl-CoA + (3aS,4S,5R,7aS)-5-Hydroxy-7a-methyl-1-oxooctahydro-1H-indene-4-carboxyl-CoA. 3-[(3aS,4S,5R,7aS)-5-Hydroxy-7a-methyl-1-oxooctahydro-1H-inden-4-yl]-3-oxopropanoyl-CoA + CoA <=> (3aS,4S,5R,7aS)-5-Hydroxy-7a-methyl-1-oxooctahydro-1H-indene-4-carboxyl-CoA + Acetyl-CoA (R13479, EC 2.3.1.16). Catalysed by acetyl-CoA acyltransferase: LPB03_05520.
* 9-Carboxy-6-methyl-3,7-dioxononanoyl-CoA => Acetyl-CoA + 7-Carboxy-4-methyl-5-oxoheptanoyl-CoA. 9-Carboxy-6-methyl-3,7-dioxononanoyl-CoA + CoA <=> 7-Carboxy-4-methyl-5-oxoheptanoyl-CoA + Acetyl-CoA (R13483, EC 2.3.1.16). Catalysed by acetyl-CoA acyltransferase: LPB03_05520.
* 3,24-Dioxocholest-4-en-26-oyl-CoA => Propanoyl-CoA + 3-Oxochol-4-en-24-oyl-CoA. 3,24-Dioxocholest-4-en-26-oyl-CoA + CoA <=> 3-Oxochol-4-en-24-oyl-CoA + Propanoyl-CoA (R13467, EC 2.3.1.16). Catalysed by acetyl-CoA acyltransferase: LPB03_05520.
* 3,22-Dioxochol-4-en-24-oyl-CoA => Acetyl-CoA + 3-Oxopregnene-20-carboxyl-CoA. 3,22-Dioxochol-4-en-24-oyl-CoA + CoA <=> 3-Oxopregnene-20-carboxyl-CoA + Acetyl-CoA (R13471, EC 2.3.1.16). Catalysed by acetyl-CoA acyltransferase: LPB03_05520.

Name of this pathway: Steroid degradation - Polaribacter vadi
KEGG pathway pob00984
Class: Metabolism > Xenobiotics biodegradation and metabolism
